# Protein homeostasis > ubiquitin-proteasome system > ubiquitin-fold protein conjugation > ubiquitin conjugation (ubiquitylation) > ubiquitin-ligase E3 activities > RBR-type E3 ligase activities

Organism: Quercus lobata
Source: MapMan bin assignment (PLAZA 5.0)

Protein homeostasis > ubiquitin-proteasome system > ubiquitin-fold protein conjugation > ubiquitin conjugation (ubiquitylation) > ubiquitin-ligase E3 activities > RBR-type E3 ligase activities > E3 ubiquitin ligase (RBR-Ariadne) (12):
ARI7, LOC115967284, LOC115967421, QL02p007199, LOC115974578, LOC115968201, QL01p046391, LOC115980789, LOC115950863, LOC115974262, QL02p007118, LOC115958246

Protein homeostasis > ubiquitin-proteasome system > ubiquitin-fold protein conjugation > ubiquitin conjugation (ubiquitylation) > ubiquitin-ligase E3 activities > RBR-type E3 ligase activities > E3 ubiquitin ligase (ARA54) (1):
- NHL8 (NDR1/HIN1-like 8)

Protein homeostasis > ubiquitin-proteasome system > ubiquitin-fold protein conjugation > ubiquitin conjugation (ubiquitylation) > ubiquitin-ligase E3 activities > RBR-type E3 ligase activities > E3 ubiquitin ligase (RBR-Helicase) (1):
LOC115993569

Protein homeostasis > ubiquitin-proteasome system > ubiquitin-fold protein conjugation > ubiquitin conjugation (ubiquitylation) > ubiquitin-ligase E3 activities > RBR-type E3 ligase activities > plant-specific E3 ubiquitin ligase (RSL/RFA) (15):
- LOC115968321 (RING/U-box superfamily protein)
- LOC115988444 (probable E3 ubiquitin-protein ligase RNF217)
- LOC115989046 (E3 ubiquitin-protein ligase RNF144A-like)
- LOC115989083 (E3 ubiquitin-protein ligase RNF144A-like)
- LOC115989115 (uncharacterized LOC115989115)
- LOC115989118 (uncharacterized LOC115989118)
- LOC115989415 (probable E3 ubiquitin-protein ligase RNF217)
- LOC115992007 (probable E3 ubiquitin-protein ligase RNF217)
- LOC115992060 (probable E3 ubiquitin-protein ligase RNF217)
- QL01p037023
- QL05p083540
- QL08p016665
- QL10p052667
- QL10p052730
- QL12p002130

Identifier: 19.2.2.1.4.4
Parent bin: Protein homeostasis > ubiquitin-proteasome system > ubiquitin-fold protein conjugation > ubiquitin conjugation (ubiquitylation) > ubiquitin-ligase E3 activities
Child terms with annotated genes: Protein homeostasis > ubiquitin-proteasome system > ubiquitin-fold protein conjugation > ubiquitin conjugation (ubiquitylation) > ubiquitin-ligase E3 activities > RBR-type E3 ligase activities > E3 ubiquitin ligase (RBR-Ariadne) (12); Protein homeostasis > ubiquitin-proteasome system > ubiquitin-fold protein conjugation > ubiquitin conjugation (ubiquitylation) > ubiquitin-ligase E3 activities > RBR-type E3 ligase activities > E3 ubiquitin ligase (ARA54) (1); Protein homeostasis > ubiquitin-proteasome system > ubiquitin-fold protein conjugation > ubiquitin conjugation (ubiquitylation) > ubiquitin-ligase E3 activities > RBR-type E3 ligase activities > E3 ubiquitin ligase (RBR-Helicase) (1); Protein homeostasis > ubiquitin-proteasome system > ubiquitin-fold protein conjugation > ubiquitin conjugation (ubiquitylation) > ubiquitin-ligase E3 activities > RBR-type E3 ligase activities > plant-specific E3 ubiquitin ligase (RSL/RFA) (15)
